# Protein homeostasis > ubiquitin-proteasome system > ubiquitin-fold protein conjugation > MUB conjugation > ubiquitin-fold protein (MUB)

Organism: Secale cereale
Source: MapMan bin assignment (PLAZA 5.0)

Genes assigned to this bin (3):
- GWHGASIY008654
- GWHGASIY020930
- GWHGASIY033280

Identifier: 19.2.2.5.1
Parent bin: Protein homeostasis > ubiquitin-proteasome system > ubiquitin-fold protein conjugation > MUB conjugation
